Organism: Tripterygium wilfordii
Source: MapMan bin assignment (PLAZA 5.0)

Genes assigned to this bin (2):
- TWI75G0165
- TWI79G0096

MapMan bin: Protein homeostasis > autophagy > phagophore expansion > membrane shuttling > ATG9-2-18 membrane-recruiting complex > component ATG2
Identifier: 19.3.3.5.1.2
Parent bin: Protein homeostasis > autophagy > phagophore expansion > membrane shuttling > ATG9-2-18 membrane-recruiting complex
